Organism: Wenyingzhuangia marina. Proteins placed by automatic annotation (unreviewed entries).

Sub-pathway: L-valine from pyruvate
Step 1 of 4: acetolactate synthase (EC 2.2.1.6). Genes: SAMN05444281_0180 (A0A1M5S807), SAMN05444281_0179 (A0A1M5S899)
  2 pyruvate + H(+) = (2S)-2-acetolactate + CO2 [RHEA:25249]
Step 3 of 4: dihydroxy-acid dehydratase (EC 4.2.1.9). Genes: ilvD (SAMN05444281_0178, A0A1M5S8V3)
  (2R)-2,3-dihydroxy-3-methylbutanoate = 3-methyl-2-oxobutanoate + H2O [RHEA:24809]
  (2R,3R)-2,3-dihydroxy-3-methylpentanoate = (S)-3-methyl-2-oxopentanoate + H2O [RHEA:27694]
Step 4 of 4: branched-chain-amino-acid transaminase (EC 2.6.1.42). Genes: SAMN05444281_2596 (A0A1M5WQZ9)
  L-valine + 2-oxoglutarate = 3-methyl-2-oxobutanoate + L-glutamate [RHEA:24813]
  L-isoleucine + 2-oxoglutarate = (S)-3-methyl-2-oxopentanoate + L-glutamate [RHEA:24801]
  L-leucine + 2-oxoglutarate = 4-methyl-2-oxopentanoate + L-glutamate [RHEA:18321]

Not placed at a step:
Other members. Genes: SAMN05444281_0181 (A0A1M5S8F7)

Pathway: L-valine biosynthesis (amino-acid biosynthesis) in Wenyingzhuangia marina.
